Organism: Cuneatibacter caecimuris. Proteins placed by automatic annotation (unreviewed entries).

Sub-pathway: D-glyceraldehyde 3-phosphate and acetaldehyde from 2-deoxy-alpha-D-ribose 1-phosphate
Step 2 of 2: deoxyribose-phosphate aldolase (EC 4.1.2.4). Genes: deoC (EV209_1150, A0A4V2F8D3)
  2-deoxy-D-ribose 5-phosphate = D-glyceraldehyde 3-phosphate + acetaldehyde [RHEA:12821]

Pathway: 2-deoxy-D-ribose 1-phosphate degradation (carbohydrate degradation) in Cuneatibacter caecimuris.
